Receptor: PTPRK
Organism: Gallus gallus

Ligands in cell-cell communication lists:
PTPRK: listed by ConnectomeDB2025; inferred from the human pair; PMID 30924770, 8264577